Fatty acid beta-oxidation in Prunus yedoensis var. nudiflora

Class: Lipid metabolism. Proteins placed by automatic annotation (unreviewed entries).

Member: enoyl-CoA hydratase (EC 4.2.1.17); 3-hydroxybutyryl-CoA epimerase (EC 5.1.2.3); Delta(3)-Delta(2)-enoyl-CoA isomerase (EC 5.3.3.8). Genes: Pyn_16228 (A0A314XWK2), Pyn_02197 (A0A314XYJ5), Pyn_26563 (A0A314Y5V3)
  a (3S)-3-hydroxyacyl-CoA = a (2E)-enoyl-CoA + H2O [RHEA:16105]
  a 4-saturated-(3S)-3-hydroxyacyl-CoA = a (3E)-enoyl-CoA + H2O [RHEA:20724]
  (3S)-3-hydroxybutanoyl-CoA = (3R)-3-hydroxybutanoyl-CoA [RHEA:21760]
  a (3E)-enoyl-CoA = a 4-saturated (2E)-enoyl-CoA [RHEA:45228]
  a (3Z)-enoyl-CoA = a 4-saturated (2E)-enoyl-CoA [RHEA:45900]
Other members. Genes: Pyn_19717 (A0A314U953), Pyn_29363 (A0A314ZP28)
